RNA biosynthesis > RNA polymerase II-dependent transcription > transcription initiation > TFIIe basal transcription factor heterodimer
Medicago truncatula, MapMan bin assignment (PLAZA 5.0)

Identifier: 15.3.3.3
Parent bin: RNA biosynthesis > RNA polymerase II-dependent transcription > transcription initiation
Child terms with annotated genes: RNA biosynthesis > RNA polymerase II-dependent transcription > transcription initiation > TFIIe basal transcription factor heterodimer > subunit alpha (1); RNA biosynthesis > RNA polymerase II-dependent transcription > transcription initiation > TFIIe basal transcription factor heterodimer > subunit beta (6)

RNA biosynthesis > RNA polymerase II-dependent transcription > transcription initiation > TFIIe basal transcription factor heterodimer > subunit alpha (1):
- Medtr8g077000

RNA biosynthesis > RNA polymerase II-dependent transcription > transcription initiation > TFIIe basal transcription factor heterodimer > subunit beta (6):
Medtr5g010620 Medtr7g055620 Medtr0411s0050 Medtr3g110015 Medtr8g096950 Medtr3g109978
